Protein ubiquitination in Mus spicilegus

Class: Protein modification. Proteins placed by automatic annotation (unreviewed entries).

Member: non-specific serine/threonine protein kinase (EC 2.7.11.1). Genes: ENSMSIG00000009958.1 (A0A8C6GUS6)
  L-seryl-[protein] + ATP = O-phospho-L-seryl-[protein] + ADP + H(+) [RHEA:17989]
  L-threonyl-[protein] + ATP = O-phospho-L-threonyl-[protein] + ADP + H(+) [RHEA:46608]
Member: small monomeric GTPase (EC 3.6.5.2). Genes: ENSMSIG00000013411.1 (A0A8C6H3M7), ENSMSIG00000011564.1 (A0A8C6MU99)
  GTP + H2O = GDP + phosphate + H(+) [RHEA:19669]
Member. Genes: ENSMSIG00000003120.1 (A0A8C6GBV9)
  propanoyl-CoA + acetyl-CoA = 2-methyl-3-oxobutanoyl-CoA + CoA [RHEA:30719]
Member: non-specific serine/threonine protein kinase (EC 2.7.11.1). Genes: ENSMSIG00000009958.1 (A0A8C6GW34)
  L-threonyl-[protein] + ATP = O-phospho-L-threonyl-[protein] + ADP + H(+) [RHEA:46608]
  L-seryl-[protein] + ATP = O-phospho-L-seryl-[protein] + ADP + H(+) [RHEA:17989]
Member: methyltransferase cap1 (EC 2.1.1.57). Genes: RNF8 (A0A8C6GWQ5)
  a 5'-end (N(7)-methyl 5'-triphosphoguanosine)-ribonucleoside in mRNA + S-adenosyl-L-methionine = a 5'-end (N(7)-methyl 5'-triphosphoguanosine)-(2'-O-methyl-ribonucleoside) in mRNA + S-adenosyl-L-homocysteine + H(+) [RHEA:67020]
Other members. Genes: ENSMSIG00000000221.1 (A0A8C6G483), ENSMSIG00000000308.1 (A0A8C6G4X0), ENSMSIG00000000539.1 (A0A8C6G4Z3), ENSMSIG00000001067.1 (A0A8C6G600), ENSMSIG00000001088.1 (A0A8C6G619), RNF168 (A0A8C6G7X3), ENSMSIG00000001902.1 (A0A8C6G7Y5), ENSMSIG00000000899.1 (A0A8C6G8C3), ENSMSIG00000001955.1 (A0A8C6G8G8), ENSMSIG00000002799.1 (A0A8C6GA60), ENSMSIG00000002729.1 (A0A8C6GAJ1), ENSMSIG00000003228.1 (A0A8C6GBL1), ENSMSIG00000003580.1 (A0A8C6GC03), ENSMSIG00000003120.1 (A0A8C6GCP2), ENSMSIG00000003936.1 (A0A8C6GCY0), ENSMSIG00000003858.1 (A0A8C6GD53), ENSMSIG00000004259.1 (A0A8C6GDL0), ENSMSIG00000004718.1 (A0A8C6GF44), ENSMSIG00000004857.1 (A0A8C6GG48), ENSMSIG00000005121.1 (A0A8C6GG83), ENSMSIG00000005201.1 (A0A8C6GH05), ENSMSIG00000005248.1 (A0A8C6GH09), ENSMSIG00000005539.1 (A0A8C6GHE2), ENSMSIG00000006132.1 (A0A8C6GJH2), ENSMSIG00000006537.1 (A0A8C6GJI6), ENSMSIG00000006762.1 (A0A8C6GJW0), ENSMSIG00000006344.1 (A0A8C6GJW8), ENSMSIG00000006636.1 (A0A8C6GK28), ENSMSIG00000006476.1 (A0A8C6GKD6), ENSMSIG00000007087.1 (A0A8C6GLG5), ENSMSIG00000007426.1 (A0A8C6GLT5), ENSMSIG00000007890.1 (A0A8C6GMS4), ENSMSIG00000007705.1 (A0A8C6GN33), ENSMSIG00000008058.1 (A0A8C6GPI1), ENSMSIG00000008239.1 (A0A8C6GQB1), ENSMSIG00000008500.1 (A0A8C6GQK6), ENSMSIG00000008393.1 (A0A8C6GQR2), ENSMSIG00000008511.1 (A0A8C6GRA1), ENSMSIG00000009309.1 (A0A8C6GRA9), ENSMSIG00000008959.1 (A0A8C6GRR8), ENSMSIG00000009054.1 (A0A8C6GSA3), ENSMSIG00000009546.1 (A0A8C6GSB8), ENSMSIG00000009086.1 (A0A8C6GSC0), ENSMSIG00000009043.1 (A0A8C6GSK1), ENSMSIG00000009318.1 (A0A8C6GSS2), ENSMSIG00000009166.1 (A0A8C6GSW3), ENSMSIG00000010058.1 (A0A8C6GTL2), ENSMSIG00000009901.1 (A0A8C6GUD0), ENSMSIG00000010758.1 (A0A8C6GW80), ENSMSIG00000012086.1 (A0A8C6GYI1), ENSMSIG00000011542.1 (A0A8C6GZB2), ENSMSIG00000011866.1 (A0A8C6H0J8), ENSMSIG00000011974.1 (A0A8C6H0W5), ENSMSIG00000011725.1 (A0A8C6H120), ENSMSIG00000012736.1 (A0A8C6H227), ENSMSIG00000013485.1 (A0A8C6H3V2), ENSMSIG00000013793.1 (A0A8C6H5L8), ENSMSIG00000014472.1 (A0A8C6H6C0), ENSMSIG00000014013.1 (A0A8C6H6U2), ENSMSIG00000014699.1 (A0A8C6H725), ENSMSIG00000014629.1 (A0A8C6H791), ENSMSIG00000014460.1 (A0A8C6H7H6), ENSMSIG00000014752.1 (A0A8C6H802), ENSMSIG00000015457.1 (A0A8C6H923), ENSMSIG00000015462.1 (A0A8C6H947), ENSMSIG00000015506.1 (A0A8C6H9M1), ENSMSIG00000016056.1 (A0A8C6HA45), ENSMSIG00000014861.1 (A0A8C6HA83), ENSMSIG00000015740.1 (A0A8C6HA95), ENSMSIG00000015840.1 (A0A8C6HB44), ENSMSIG00000016280.1 (A0A8C6HBC1), ENSMSIG00000016500.1 (A0A8C6HBF1), ENSMSIG00000016602.1 (A0A8C6HBQ3), ENSMSIG00000015698.1 (A0A8C6HCH8), ENSMSIG00000016686.1 (A0A8C6HCV9), ENSMSIG00000017159.1 (A0A8C6HE45), ENSMSIG00000017469.1 (A0A8C6HE89), ENSMSIG00000017597.1 (A0A8C6HEW7), ENSMSIG00000017091.1 (A0A8C6HF34), ENSMSIG00000017810.1 (A0A8C6HFP0), ENSMSIG00000018763.1 (A0A8C6HIT2), ENSMSIG00000019434.1 (A0A8C6HJM2), ENSMSIG00000019050.1 (A0A8C6HJQ4), ENSMSIG00000018743.1 (A0A8C6HJV6), ENSMSIG00000019849.1 (A0A8C6HKE4), ENSMSIG00000020033.1 (A0A8C6HL78), ENSMSIG00000021240.1 (A0A8C6HPR6), ENSMSIG00000021049.1 (A0A8C6HRP5), ENSMSIG00000021111.1 (A0A8C6HRR7), ENSMSIG00000021274.1 (A0A8C6HSB6), ENSMSIG00000021911.1 (A0A8C6HSN9), ENSMSIG00000021424.1 (A0A8C6HSQ8), ENSMSIG00000022542.1 (A0A8C6HT56), ENSMSIG00000022550.1 (A0A8C6HT72), ENSMSIG00000022152.1 (A0A8C6HTF9), ENSMSIG00000022748.1 (A0A8C6HTN2), ENSMSIG00000021968.1 (A0A8C6HUC8), ENSMSIG00000023258.1 (A0A8C6HV39), ENSMSIG00000023697.1 (A0A8C6HWB3), ENSMSIG00000023629.1 (A0A8C6HXG1), ENSMSIG00000023327.1 (A0A8C6HXJ6), ENSMSIG00000023390.1 (A0A8C6HY12), ENSMSIG00000023844.1 (A0A8C6HY39), ENSMSIG00000024319.1 (A0A8C6HY78), ENSMSIG00000023739.1 (A0A8C6HYP6), ENSMSIG00000023548.1 (A0A8C6HYW2), ENSMSIG00000023523.1 (A0A8C6HYY7), ENSMSIG00000024829.1 (A0A8C6HZJ7), ENSMSIG00000024249.1 (A0A8C6I046), ENSMSIG00000025293.1 (A0A8C6I0W8), ENSMSIG00000024746.1 (A0A8C6I1X0), ENSMSIG00000025646.1 (A0A8C6I1Y5), ENSMSIG00000025262.1 (A0A8C6I278), ENSMSIG00000025074.1 (A0A8C6I3V4), ENSMSIG00000026376.1 (A0A8C6I435), ENSMSIG00000025556.1 (A0A8C6I476), ENSMSIG00000026396.1 (A0A8C6I569), ENSMSIG00000026410.1 (A0A8C6I5I7), ENSMSIG00000026105.1 (A0A8C6I5R0), ENSMSIG00000026724.1 (A0A8C6I617), ENSMSIG00000026696.1 (A0A8C6I775), ENSMSIG00000027593.1 (A0A8C6I7J8), ENSMSIG00000027841.1 (A0A8C6I7W8), ENSMSIG00000027840.1 (A0A8C6I9G5), ENSMSIG00000028304.1 (A0A8C6IB27), ENSMSIG00000028599.1 (A0A8C6IBK1), ENSMSIG00000028098.1 (A0A8C6IBX5), ENSMSIG00000029171.1 (A0A8C6IC20), ENSMSIG00000023139.1 (A0A8C6ICA6), ENSMSIG00000029524.1 (A0A8C6ID97), ENSMSIG00000029028.1 (A0A8C6IFN2), ENSMSIG00000030010.1 (A0A8C6IFN7), ENSMSIG00000030275.1 (A0A8C6IG71), ENSMSIG00000030496.1 (A0A8C6IGX1), ENSMSIG00000031072.1 (A0A8C6IHC3), ENSMSIG00000030905.1 (A0A8C6IHS7), ENSMSIG00000030538.1 (A0A8C6IHU0), ENSMSIG00000030016.1 (A0A8C6IIH5), ENSMSIG00000030867.1 (A0A8C6III4), ENSMSIG00000032212.1 (A0A8C6IK33), ENSMSIG00000031773.1 (A0A8C6IL09), ENSMSIG00000031624.1 (A0A8C6IM55), ENSMSIG00000031377.1 (A0A8C6IMA0), ENSMSIG00000032135.1 (A0A8C6ING2), ENSMSIG00000001542.1 (A0A8C6MNX3), ENSMSIG00000003683.1 (A0A8C6MPZ9), ENSMSIG00000004590.1 (A0A8C6MQX9), ENSMSIG00000005692.1 (A0A8C6MRI8), ENSMSIG00000007626.1 (A0A8C6MS08), ENSMSIG00000008526.1 (A0A8C6MSJ2), ENSMSIG00000010144.1 (A0A8C6MTT3), ENSMSIG00000010466.1 (A0A8C6MTZ6), ENSMSIG00000011292.1 (A0A8C6MU39), RNF8 (A0A8C6MU42), ENSMSIG00000011459.1 (A0A8C6MU71), ENSMSIG00000012190.1 (A0A8C6MUL9), ENSMSIG00000012949.1 (A0A8C6MV41), ENSMSIG00000015421.1 (A0A8C6MWS3), ENSMSIG00000016713.1 (A0A8C6MX82), ENSMSIG00000018656.1 (A0A8C6MYA5), ENSMSIG00000020512.1 (A0A8C6MZC6), ENSMSIG00000021492.1 (A0A8C6MZW2), ENSMSIG00000027672.1 (A0A8C6N3P0), ENSMSIG00000029630.1 (A0A8C6N4K7)
